Organism: Mus musculus (translated from human by orthology)

Regulation collected from pathway and interaction resources:
- Tcf3 activates [this gene product] [ACSN, Cui2007, HINT, HPRD, HuRI, Lit-BM-17, NetPath, SPIKE, Wang; PMID 17018611, 17299729, 17490644, 22564737, 10915743, 19125693, 26496610, 9242638, 11591653, 22354994, 1922066]
- Smad4 (SMAD family member 4) inhibits (majority of sources) or activates [this gene product] [ACSN, Wang; PMID 11074002, 16831886, 17490644, 18832382, 9389648]
- Camk2a (Calcium/calmodulin-dependent protein kinase type II subunit alpha) activates [this gene product] [PhosphoSite, SIGNOR; PMID 29079782]
- Foxo3 (Forkhead box protein O3) inhibits [this gene product] [SPIKE; PMID 17132628]
- Signalling regulators without a cited paper, each activates [this gene product]: Cebpb, Mapk9, Smad1, Smad5, Smad9 [Wang]
- Signalling regulators without a cited paper, each inhibits [this gene product]: Rap1a, Terf2ip [KEGG]
- Smad1 (SMAD family member 1) induces transcription of [this gene product] [ExTRI, KEGG, NTNU.Curated, TFactS; PMID 12296825, 15331632, 18381431, 20522807]
- Atf3 (Cyclic AMP-dependent transcription factor ATF-3) represses transcription of [this gene product] [ExTRI, FANTOM4, TRRUST, DoRothEA confidence A; PMID 20565867, 21467165]
- Egr1 (Early growth response protein 1) induces transcription of [this gene product] [ExTRI, NTNU.Curated, PAZAR, DoRothEA confidence D; PMID 18842581, 21506108]
- Foxo3 (Forkhead box protein O3) represses transcription of [this gene product] [DoRothEA-A, ExTRI, PAZAR, TFactS, TFe, DoRothEA confidence A; PMID 16100571, 17132628]
- Smad3 (SMAD family member 3) induces transcription of [this gene product] [ExTRI, FANTOM4, NTNU.Curated, DoRothEA confidence D; PMID 19079362, 12718878]
- Smad4 (SMAD family member 4) induces transcription of [this gene product] [ExTRI, KEGG, NTNU.Curated, ReMap, DoRothEA confidence B; PMID 12296825, 19079362]
- Stat5a (Signal transducer and activator of transcription 5A) induces transcription of [this gene product] [ExTRI, NTNU.Curated; PMID 12574125, 16618731]
- Tcf3 induces transcription of [this gene product] [ExTRI, NTNU.Curated; PMID 17490644, 22564737]
- Tp53 (Cellular tumor antigen p53) induces transcription of [this gene product] [ExTRI, NTNU.Curated, TRRUST, DoRothEA confidence D; PMID 16557594, 18556654]
- Ar (Androgen receptor) regulates transcription of [this gene product] [HTRIdb; PMID 20610535]
- Atf5 (Cyclic AMP-dependent transcription factor ATF-5) represses transcription of [this gene product] [TRRUST, DoRothEA confidence D; PMID 18701499]
- Bhlhe40 (Class E basic helix-loop-helix protein 40) represses transcription of [this gene product] [ENCODE-proximal, ExTRI, NTNU.Curated; PMID 18556654]
- Cebpa (CCAAT/enhancer-binding protein alpha) induces transcription of [this gene product] [PAZAR, TRRUST, DoRothEA confidence A; PMID 22568493]
- Foxo1 (Forkhead box protein O1) represses transcription of [this gene product] [TFactS; PMID 16100571]
- Hand2 (Heart- and neural crest derivatives-expressed protein 2) induces transcription of [this gene product] [GOA; PMID 24161931]
- Lyl1 (Protein lyl-1) induces transcription of [this gene product] [ExTRI, NTNU.Curated; PMID 18160048]
- Myc (Myc proto-oncogene protein) induces transcription of [this gene product] [ENCODE-proximal, ExTRI, NTNU.Curated; PMID 20388787]
- Nsd2 (Histone-lysine N-methyltransferase NSD2) induces transcription of [this gene product] [TRRUST; PMID 16115125]
- Pou2f1 induces transcription of [this gene product] [GEREDB, TRRUST, DoRothEA confidence D; PMID 19212692]
- Smad5 (SMAD family member 5) induces transcription of [this gene product] [TFactS; PMID 20522807]
- Sp1 induces transcription of [this gene product] [ENCODE-proximal, ReMap, SIGNOR, DoRothEA confidence D; PMID 18025157]
- Trim28 (Transcription intermediary factor 1-beta) induces transcription of [this gene product] [TRRUST; PMID 21876767]
- Zbtb18 represses transcription of [this gene product] [ExTRI, NTNU.Curated; PMID 22234186]
- Znf382 (Zinc finger protein 382) represses transcription of [this gene product] [TRRUST, DoRothEA confidence D; PMID 20682794]
- Binding partners, no direction known: Cav1 [IntAct, Lit-BM-17; PMID 17855368]; Elk1 [HPRD, NetPath, SPIKE, Wang; PMID 10022839]; Elk4 [Cui2007, HPRD, NetPath, SPIKE, Wang; PMID 10022839]; Grb10 [Cui2007, Wang]; Hes1 [Cui2007, HPRD, NetPath, SPIKE, Wang; PMID 11756408, 10022839]; Myf5 [Cui2007, HINT, HPRD, HuRI, NetPath, SPIKE, Wang; PMID 9242638]; Myf6 [Cui2007, HPRD, NetPath, SPIKE, Wang; PMID 9242638]; Myog [Cui2007, HPRD, HuRI, IntAct, NetPath, Wang; PMID 9242638, 32296183]; Psmd4 [BioGRID, Cui2007, HINT, HPRD, Lit-BM-17, NetPath, SPIKE, Wang; PMID 17891176, 9235903]

Target: Id1
Identifier: P20067
Protein name: DNA-binding protein inhibitor ID-1